Organism: Cystobacter fuscus DSM 52655, genome GCF_002305875.1 (Myxococcota); 8 of 11 orthologous groups of one pathway present.

- Cdd, Cytidine deaminase (COG0295; EC 3.5.4.5): CYFUS_RS40275 (WP_095990035.1, 134 aa)
  (1) cytidine + H2O + H(+) = uridine + NH4(+). (2) 2'-deoxycytidine + H2O + H(+) = 2'-deoxyuridine + NH4(+)
- SsnA, Cytosine deaminase (COG0402; EC 3.5.4.1): CYFUS_RS08830 (WP_095984823.1, 451 aa), CYFUS_RS10560 (WP_095985105.1, 461 aa), CYFUS_RS31175 (WP_095988529.1, 420 aa), CYFUS_RS35055 (WP_095989184.1, 453 aa), CYFUS_RS40265 (WP_232537086.1, 463 aa), CYFUS_RS44085 (WP_095990679.1, 427 aa), CYFUS_RS45140 (WP_232537177.1, 481 aa)
  cytosine + H2O + H(+) = uracil + NH4(+)
- Upp, Uracil phosphoribosyltransferase (COG0035; EC 2.4.2.9): CYFUS_RS03735 (WP_095983980.1, 212 aa), CYFUS_RS34845 (WP_095989148.1, 271 aa)
  UMP + diphosphate = 5-phospho-alpha-D-ribose 1-diphosphate + uracil
- Udk, Uridine kinase (COG0572; EC 2.7.1.48): CYFUS_RS19395 (WP_095986576.1, 211 aa)
  (1) uridine + ATP = UMP + ADP + H(+). (2) cytidine + ATP = CMP + ADP + H(+)
- DeoA, Thymidine phosphorylase (COG0213; EC 2.4.2.4): CYFUS_RS40285 (WP_095992513.1, 434 aa)
  thymidine + phosphate = 2-deoxy-alpha-D-ribose 1-phosphate + thymine
- NrdB, Ribonucleotide reductase beta subunit (COG0208; EC 1.17.4.1): CYFUS_RS10245 (WP_095991922.1, 343 aa)
  a 2'-deoxyribonucleoside 5'-diphosphate + [thioredoxin]-disulfide + H2O = a ribonucleoside 5'-diphosphate + [thioredoxin]-dithiol
- NrdA, Ribonucleotide reductase alpha subunit (COG0209; EC 1.17.4.1): CYFUS_RS10250 (WP_157758375.1, 796 aa), CYFUS_RS33210 (WP_232537853.1, 909 aa)
  a 2'-deoxyribonucleoside 5'-diphosphate + [thioredoxin]-disulfide + H2O = a ribonucleoside 5'-diphosphate + [thioredoxin]-dithiol
- Tdk, Thymidine kinase (COG1435; EC 2.7.1.21): CYFUS_RS34850 (WP_095989149.1, 200 aa)
  thymidine + ATP = dTMP + ADP + H(+)
Not found in this genome: PyrR (COG2065), Udp (COG2820), URH1 (COG1957)

Pathway or system: Pyrimidine salvage.
